# Chloroalkane and chloroalkene degradation - Bremerella volcania
KEGG pathway bvo00625
Organism: Bremerella volcania (Prokaryotes > Bacteria > Planctomycetota > Bremerella)
Genes are placed on KEGG's reference pathway by orthology. The organism may not use every step.
Class: Metabolism > Xenobiotics biodegradation and metabolism

[Reactions]
* trans-3-Chloro-2-propene-1-ol => trans-3-Chloroallyl aldehyde. trans-3-Chloro-2-propene-1-ol + NAD+ <=> trans-3-Chloroallyl aldehyde + NADH + H+ (R05233, EC 1.1.1.1). Catalysed by alcohol dehydrogenase, propanol-preferring: adh_1 (Pan97_16340), adh_2 (Pan97_28420).
* cis-3-Chloro-2-propene-1-ol => cis-3-Chloroallyl aldehyde. cis-3-Chloro-2-propene-1-ol + NAD+ <=> cis-3-Chloroallyl aldehyde + NADH + H+ (R05234, EC 1.1.1.1). Catalysed by alcohol dehydrogenase, propanol-preferring: adh_1, adh_2.
